Membrane Metabolism in Streptomyces pathocidini NRRL B 24287
Subsystem of EMBL GEMs Streptomyces pathocidini NRRL B 24287, a genome-scale metabolic model of Streptomyces pathocidini NRRL B 24287. It holds 13 reactions and 2 genes.
The model file names no subsystems; reactions are grouped by the subsystem or pathway that their identifiers have in BiGG, VMH, KEGG or MetaCyc, so a group may be only a fragment of its pathway.

reaction | equation | compartment | EC | gene rule | PMID
FASm220 | 3 H+ + (S)-Methylmalonyl-CoA + 2 NADPH + Arachidic acid => CO2 + CoA + H2O + 2 NADP+ + Methyl behenic acid | cytosol | - | WP_055470277.1 | -
FASm240 | 3 H+ + (S)-Methylmalonyl-CoA + 2 NADPH + Methyl behenic acid => CO2 + CoA + H2O + 2 NADP+ + Dimethyl lignoceric acid | cytosol | - | WP_055470277.1 | -
FASm260 | 3 H+ + (S)-Methylmalonyl-CoA + 2 NADPH + Dimethyl lignoceric acid => CO2 + CoA + H2O + 2 NADP+ + Tri-methyl hexacosanoate | cytosol | - | WP_055470277.1 | -
FASm280 | 3 H+ + (S)-Methylmalonyl-CoA + 2 NADPH + Tri-methyl hexacosanoate => CO2 + CoA + H2O + 2 NADP+ + Tetra-methyl octacosanoate | cytosol | - | WP_055470277.1 | -
PDIMAS | 2 H+ + 2 Tetra-methyl octacosanoate + Phthiocerol A => 2 H2O + Phthiocerol dimycocerosate A (Mtb) | cytosol | - | WP_055471764.1 | -
GGLUCT2 | 5 L Glutamyl L alanine => L-Alanine + 5-Oxoproline | cytosol | - | - | -
ARACHTA | Acyl carrier protein + Arachidyl coenzyme A <=> CoA + Eicosanoyl-ACP (n-C20:0) | cytosol | - | - | -
PREPTHS | 14 H+ + 2 Malonyl-CoA + 2 (S)-Methylmalonyl-CoA + 10 NADPH + Eicosanoyl-ACP (n-C20:0) => 2 CO2 + 4 CoA + 5 H2O + 10 NADP+ + Phthiocerol precursor bound ACP | cytosol | - | - | -
PREPHACPH | H2O + Phthiocerol precursor bound ACP => Acyl carrier protein + H+ + Phthiocerol precursor | cytosol | - | - | -
PREPTTA | Acyl carrier protein + Phthiocerol precursor bound coenzyme A <=> CoA + Phthiocerol precursor bound ACP | cytosol | - | - | -
FACOALPREPH | ATP + CoA + Phthiocerol precursor => AMP + Diphosphate + Phthiocerol precursor bound coenzyme A | cytosol | - | WP_055471764.1 | -
PHTHDLS | H+ + Phthiocerol precursor => CO2 + Phthiodolone | cytosol | - | - | -
PHTHS | S-Adenosyl-L-methionine + NADPH + Phthiodolone => S-Adenosyl-L-homocysteine + NADP+ + Phthiocerol A | cytosol | - | - | -